Organism: Aspergillus oryzae RIB40. Proteins placed by automatic annotation (unreviewed entries).

Sub-pathway: glutathione from L-cysteine and L-glutamate
Step 1 of 2: glutamate--cysteine ligase (EC 6.3.2.2). Genes: AO090102000068 (Q2UB86), AO090012000764 (Q2UC30)
  L-cysteine + L-glutamate + ATP = gamma-L-glutamyl-L-cysteine + ADP + phosphate + H(+) [RHEA:13285]
Step 2 of 2: glutathione synthase (EC 6.3.2.3). Genes: AO090138000051 (Q2U1Y1), AO090701000193 (Q2U931)
  gamma-L-glutamyl-L-cysteine + glycine + ATP = glutathione + ADP + phosphate + H(+) [RHEA:13557]

Not placed at a step:
Other members. Genes: AO090020000623 (Q2U3T7)

Pathway: glutathione biosynthesis (sulfur metabolism) in Aspergillus oryzae RIB40.
